Carbohydrate-active enzymes of one genome, by CAZy family (locus or protein name [GenBank protein]).
Glycoside Hydrolases (GH) in 39 proteins; GlycosylTransferases (GT) in 17 proteins; Carbohydrate Esterases (CE) in 4 proteins; Carbohydrate-Binding Modules (CBM) in 11 proteins

GH1
  Tmath_0390 [ADH60167.1]
  Tmath_0374 [ADH60151.1]
  Tmath_0668 [ADH60419.1]
GH2
  Tmath_1704 [ADH61409.1]
  Tmath_0389 [ADH60166.1]
  Tmath_0246 [ADH60029.1]
GH3
  Tmath_0257 [ADH60039.1]
  Tmath_0275 [ADH60057.1]
GH4
  Tmath_0373 [ADH60150.1]
GH5
  Tmath_0111 (fragment) [ADH59896.1]
GH10
  Tmath_0247 [ADH60030.1]
GH13
  Tmath_0505 [ADH60262.1]
  Tmath_1634 [ADH61341.1]
GH13+CBM20
  Tmath_1952 [ADH61639.1]
GH18
  Tmath_0844 [ADH60581.1]
  Tmath_2202 [ADH61868.1]
  Tmath_2187 [ADH61857.1]
GH23
  Tmath_0858 [ADH60594.1]
GH31
  Tmath_0006 [ADH59795.1]
  Tmath_1715 [ADH61420.1]
GH32
  Tmath_1673 [ADH61378.1]
GH36
  Tmath_1705 [ADH61410.1]
GH38
  Tmath_1702 [ADH61407.1]
GH43
  Tmath_1695 [ADH61400.1]
GH51
  Tmath_1690 [ADH61395.1]
  Tmath_1691 [ADH61396.1]
GH52
  Tmath_0249 [ADH60032.1]
GH65
  Tmath_0805 [ADH60543.1]
  Tmath_0796 [ADH60534.1]
GH67
  Tmath_0248 [ADH60031.1]
GH127
  Tmath_1689 [ADH61394.1]
GH130
  Tmath_0113 [ADH59898.1]
  Tmath_0112 [ADH59897.1]
GH171
  Tmath_0274 [ADH60056.1]
GT2
  Tmath_1156 [ADH60874.1]
  Tmath_0952 [ADH60686.1]
GT4
  Tmath_0930 [ADH60665.1]
  Tmath_0317 [ADH60095.1]
  Tmath_0115 [ADH59900.1]
  Tmath_0722 [ADH60467.1]
GT26
  Tmath_1825 [ADH61523.1]
GT28
  Tmath_1473 [ADH61184.1]
GT35
  Tmath_1593 [ADH61301.1]
GT51
  Tmath_0351 [ADH60128.1]
GT84+GH189+GH94
  Tmath_1807 [ADH61505.1]
GT119
  Tmath_1474 [ADH61185.1]
  Tmath_0880 [ADH60616.1]
  Tmath_1749 [ADH61450.1]
GTnc
  Tmath_1244 [ADH60959.1]
  Tmath_0719 [ADH60464.1]
  Tmath_0720 [ADH60465.1]
CE4
  Tmath_1231 [ADH60946.1]
  Tmath_1784 [ADH61483.1]
CE7
  Tmath_0250 [ADH60033.1]
CE9
  Tmath_0287 [ADH60065.1]
CBM22+CBM22+GH10+CBM9+CBM9
  Tmath_0251 [ADH60034.1]
CBM34+GH13
  Tmath_1627 [ADH61334.1]
CBM34+GH13+CBM20
  Tmath_0121 [ADH59906.1]
CBM50
  Tmath_1841 [ADH61539.1]
  Tmath_0809 [ADH60547.1]
CBM50+CBM50
  Tmath_1032 [ADH60754.1]
CBM50+CBM50+CBM50
  Tmath_1187 [ADH60904.1]
CBM50+CBM50+CBM50+CBM50
  Tmath_1889 [ADH61576.1]

Together, these records describe Thermoanaerobacter mathranii subsp. mathranii str. A3.